Organism: Chlamydomonas reinhardtii
Source: MapMan bin assignment (PLAZA 5.0)

Genes assigned to this bin (1):
- CHLRE_07g324400v5 (uncharacterized protein)

MapMan bin: Vesicle trafficking > endocytic trafficking > ESCRT-mediated sorting > ESCRT-III complex > component VPS24
Identifier: 22.4.1.3.4
Parent bin: Vesicle trafficking > endocytic trafficking > ESCRT-mediated sorting > ESCRT-III complex
